# Protein translocation > nucleus > nucleocytoplasmic transport > nuclear pore complex (NPC) > central subcomplex > nucleoporin (NUP35)

Organism: Lonicera japonica
Source: MapMan bin assignment (PLAZA 5.0)

Genes assigned to this bin (2):
- Lj9A511G47
- Lj9A524G48

Identifier: 23.5.1.1.6.5
Parent bin: Protein translocation > nucleus > nucleocytoplasmic transport > nuclear pore complex (NPC) > central subcomplex
